Glycine cleavage in Catenibacterium mitsuokai DSM 15897

Genome GCF_025148785.1 (Erysipelotrichia); 1 of 5 orthologous groups present.

- Lpd, Dihydrolipoyl dehydrogenase (COG1249; EC 1.8.1.4): NQ499_RS03865 (WP_006506404.1, 367 aa), NQ499_RS05570 (WP_040389587.1, 646 aa), NQ499_RS07835 (WP_040389875.1, 640 aa)
  N(6)-[(R)-dihydrolipoyl]-L-lysyl-[protein] + NAD(+) = N(6)-[(R)-lipoyl]-L-lysyl-[protein] + NADH + H(+)
Not found in this genome: GcvP1 (COG0403), GcvP2 (COG1003), GcvT (COG0404), GcvH (COG0509)
